A KEGG organism pathway
Organism: Streptomyces cyaneochromogenes (Prokaryotes > Bacteria > Actinomycetota > Streptomyces)
Projected from a reference pathway through KEGG orthologs, so not all of it need apply to this organism.

[Reaction sequence 1]
1) alpha-D-Glucose => alpha-D-Glucose 6-phosphate. ATP + alpha-D-Glucose <=> ADP + alpha-D-Glucose 6-phosphate (R01786, EC 2.7.1.2). Catalysed by glucokinase: EJ357_05195, EJ357_12475, EJ357_20715, EJ357_37940. Alternatively: Polyphosphate + alpha-D-Glucose <=> Polyphosphate + alpha-D-Glucose 6-phosphate (R02189, EC 2.7.1.63). Catalysed by polyphosphate glucokinase: EJ357_29780.
2) alpha-D-Glucose 6-phosphate <=> D-Fructose 6-phosphate (R13199, EC 5.3.1.9). Catalysed by glucose-6-phosphate isomerase: EJ357_11245, EJ357_39785.
3) D-Fructose 6-phosphate => D-Fructose 1,6-bisphosphate. ATP + D-Fructose 6-phosphate <=> ADP + D-Fructose 1,6-bisphosphate (R00756, EC 2.7.1.11). Catalysed by ATP-dependent phosphofructokinase / diphosphate-dependent phosphofructokinase: EJ357_06580, EJ357_12430, EJ357_31925, EJ357_43535.
4) D-Fructose 1,6-bisphosphate <=> Glycerone phosphate + D-Glyceraldehyde 3-phosphate (R01068, EC 4.1.2.13). Catalysed by fructose-bisphosphate aldolase, class II: EJ357_25280, EJ357_41850; fructose-bisphosphate aldolase, class I: EJ357_43520.
5) Glycerone phosphate <=> D-Glyceraldehyde 3-phosphate. D-Glyceraldehyde 3-phosphate <=> Glycerone phosphate (R01015, EC 5.3.1.1). Catalysed by triosephosphate isomerase (TIM): EJ357_11265.
6) D-Glyceraldehyde 3-phosphate <=> 3-Phospho-D-glyceroyl phosphate. D-Glyceraldehyde 3-phosphate + Orthophosphate + NAD+ <=> 3-Phospho-D-glyceroyl phosphate + NADH + H+ (R01061, EC 1.2.1.12). Catalysed by glyceraldehyde 3-phosphate dehydrogenase (phosphorylating): gap (EJ357_01760), gap (EJ357_11275), EJ357_42910, gap (EJ357_43585).
7) 3-Phospho-D-glyceroyl phosphate <=> 3-Phospho-D-glycerate. ATP + 3-Phospho-D-glycerate <=> ADP + 3-Phospho-D-glyceroyl phosphate (R01512, EC 2.7.2.3). Catalysed by phosphoglycerate kinase: EJ357_11270.
8) 3-Phospho-D-glycerate <=> 2-Phospho-D-glycerate. 2-Phospho-D-glycerate <=> 3-Phospho-D-glycerate (R01518, EC 5.4.2.11). Catalysed by 2,3-bisphosphoglycerate-dependent phosphoglycerate mutase: EJ357_21000.
9) 2-Phospho-D-glycerate <=> Phosphoenolpyruvate. 2-Phospho-D-glycerate <=> Phosphoenolpyruvate + H2O (R00658, EC 4.2.1.11). Catalysed by enolase 1/2/3: EJ357_18685.
10) Phosphoenolpyruvate => Pyruvate. ATP + Pyruvate <=> ADP + Phosphoenolpyruvate (R00200, EC 2.7.1.40). Catalysed by pyruvate kinase: pyk (EJ357_11780), pyk (EJ357_31910).

[Reaction sequence 2]
1) Oxaloacetate => Phosphoenolpyruvate. GTP + Oxaloacetate <=> GDP + Phosphoenolpyruvate + CO2 (R00431, EC 4.1.1.32). Catalysed by phosphoenolpyruvate carboxykinase (GTP): EJ357_29415. Alternatively: ITP + Oxaloacetate <=> IDP + Phosphoenolpyruvate + CO2 (R00726, EC 4.1.1.32). Catalysed by phosphoenolpyruvate carboxykinase (GTP): EJ357_29415.
2) Phosphoenolpyruvate <=> 2-Phospho-D-glycerate. Reaction R00658 (EJ357_18685), as in step 9 of reaction sequence 1.
3) 2-Phospho-D-glycerate <=> 3-Phospho-D-glycerate. Reaction R01518 (EJ357_21000), as in step 8 of reaction sequence 1.
4) 3-Phospho-D-glycerate <=> 3-Phospho-D-glyceroyl phosphate. Reaction R01512 (EJ357_11270), as in step 7 of reaction sequence 1.
5) 3-Phospho-D-glyceroyl phosphate <=> D-Glyceraldehyde 3-phosphate. Reaction R01061 (gap, EJ357_42910), as in step 6 of reaction sequence 1.
6) D-Glyceraldehyde 3-phosphate <=> Glycerone phosphate. Reaction R01015 (EJ357_11265), as in step 5 of reaction sequence 1.
7) Glycerone phosphate + D-Glyceraldehyde 3-phosphate <=> D-Fructose 1,6-bisphosphate. Reaction R01068 (EJ357_25280, EJ357_41850, EJ357_43520), as in step 4 of reaction sequence 1.
8) D-Fructose 1,6-bisphosphate => D-Fructose 6-phosphate. D-Fructose 1,6-bisphosphate + H2O <=> D-Fructose 6-phosphate + Orthophosphate (R00762, EC 3.1.3.11). Catalysed by fructose-1,6-bisphosphatase II: glpX (EJ357_29750).

[Reaction sequence 3]
1) Pyruvate + Thiamin diphosphate => 2-(alpha-Hydroxyethyl)thiamine diphosphate. Pyruvate + Thiamin diphosphate <=> 2-(alpha-Hydroxyethyl)thiamine diphosphate + CO2 (R00014, EC 1.2.4.1). Catalysed by pyruvate dehydrogenase E1 component subunit alpha: pdhA (EJ357_43395); pyruvate dehydrogenase E1 component subunit beta: EJ357_43400; pyruvate dehydrogenase E1 component: aceE (EJ357_12840), aceE (EJ357_13915).
2) 2-(alpha-Hydroxyethyl)thiamine diphosphate + Enzyme N6-(lipoyl)lysine <=> [Dihydrolipoyllysine-residue acetyltransferase] S-acetyldihydrolipoyllysine + Thiamin diphosphate (R03270, EC 1.2.4.1). Catalysed by pyruvate dehydrogenase E1 component subunit alpha: pdhA; pyruvate dehydrogenase E1 component subunit beta: EJ357_43400; pyruvate dehydrogenase E1 component: aceE.
3) [Dihydrolipoyllysine-residue acetyltransferase] S-acetyldihydrolipoyllysine <=> Acetyl-CoA + Enzyme N6-(dihydrolipoyl)lysine. Acetyl-CoA + Enzyme N6-(dihydrolipoyl)lysine <=> CoA + [Dihydrolipoyllysine-residue acetyltransferase] S-acetyldihydrolipoyllysine (R02569, EC 2.3.1.12). Catalysed by pyruvate dehydrogenase E2 component (dihydrolipoyllysine-residue acetyltransferase): sucB (EJ357_12830), EJ357_43405.
- Alternative to steps 1-3: Pyruvate => Acetyl-CoA. Pyruvate + CoA + NAD+ <=> Acetyl-CoA + CO2 + NADH + H+ (R00209, EC 1.2.1.104). Catalysed by pyruvate dehydrogenase E1 component subunit alpha: pdhA; pyruvate dehydrogenase E1 component subunit beta: EJ357_43400; pyruvate dehydrogenase E1 component: aceE; dihydrolipoyl dehydrogenase: lpdA (EJ357_12825), lpdA (EJ357_39495), lpdA (EJ357_41585); pyruvate dehydrogenase E2 component (dihydrolipoyllysine-residue acetyltransferase): sucB, EJ357_43405. Alternatively: 2 Reduced ferredoxin + Acetyl-CoA + CO2 + 2 H+ <=> 2 Oxidized ferredoxin + Pyruvate + CoA (R01196, EC 1.2.7.1, 1.2.7.11). Catalysed by pyruvate ferredoxin oxidoreductase alpha subunit: porA (EJ357_43640); pyruvate ferredoxin oxidoreductase beta subunit: EJ357_43635; pyruvate ferredoxin oxidoreductase gamma subunit: EJ357_43645; 2-oxoglutarate/2-oxoacid ferredoxin oxidoreductase subunit alpha: EJ357_27340; 2-oxoglutarate/2-oxoacid ferredoxin oxidoreductase subunit beta: EJ357_27335.
4) Enzyme N6-(dihydrolipoyl)lysine <=> Enzyme N6-(lipoyl)lysine. Enzyme N6-(dihydrolipoyl)lysine + NAD+ <=> Enzyme N6-(lipoyl)lysine + NADH + H+ (R07618, EC 1.8.1.4). Catalysed by dihydrolipoyl dehydrogenase: lpdA.

[Further reactions]
- alpha-D-Glucose <=> beta-D-Glucose (R01602, EC 5.1.3.3). Catalysed by aldose 1-epimerase: EJ357_14015, EJ357_14200, EJ357_25270.
- beta-D-Glucose => beta-D-Glucose 6-phosphate. ATP + beta-D-Glucose <=> ADP + beta-D-Glucose 6-phosphate (R01600, EC 2.7.1.2). Catalysed by glucokinase: EJ357_05195, EJ357_12475, EJ357_20715, EJ357_37940.
- beta-D-Glucose => beta-D-Glucose 6-phosphate. Polyphosphate + beta-D-Glucose <=> Polyphosphate + beta-D-Glucose 6-phosphate (R02187, EC 2.7.1.63). Catalysed by polyphosphate glucokinase: EJ357_29780.
- alpha-D-Glucose 6-phosphate <=> beta-D-Glucose 6-phosphate (R02739, EC 5.3.1.9). Catalysed by glucose-6-phosphate isomerase: EJ357_11245, EJ357_39785.
- alpha-D-Glucose 6-phosphate <=> beta-D-Fructose 6-phosphate (R02740, EC 5.3.1.9). Catalysed by glucose-6-phosphate isomerase: EJ357_11245, EJ357_39785.
- D-Fructose 6-phosphate <=> D-Fructose 1,6-bisphosphate. Diphosphate + D-Fructose 6-phosphate <=> Orthophosphate + D-Fructose 1,6-bisphosphate (R00764, EC 2.7.1.90). Catalysed by ATP-dependent phosphofructokinase / diphosphate-dependent phosphofructokinase: EJ357_06580, EJ357_12430, EJ357_31925, EJ357_43535.
- Pyruvate <=> Phosphoenolpyruvate. ATP + Pyruvate + Orthophosphate <=> AMP + Phosphoenolpyruvate + Diphosphate (R00206, EC 2.7.9.1). Catalysed by pyruvate, orthophosphate dikinase: EJ357_14845, EJ357_43885.
- Acetyl-CoA => Acetate. ATP + Acetate + CoA <=> ADP + Acetyl-CoA + Orthophosphate (R00229, EC 6.2.1.13). Catalysed by acetate---CoA ligase (ADP-forming): EJ357_20000.
- Acetate => Acetyl-CoA. ATP + Acetate + CoA <=> AMP + Diphosphate + Acetyl-CoA (R00235, EC 6.2.1.1). Catalysed by acetyl-CoA synthetase: EJ357_05925, acs (EJ357_25720), EJ357_37395, acsA (EJ357_43390).
- Acetaldehyde <=> Acetate. Acetaldehyde + NAD+ + H2O <=> Acetate + NADH + H+ (R00710, EC 1.2.1.3). Catalysed by aldehyde dehydrogenase (NAD+): EJ357_09675, EJ357_13645, EJ357_25995, EJ357_29095, EJ357_38230, EJ357_45735, EJ357_46145.
- Acetaldehyde <=> Acetate. Acetaldehyde + NADP+ + H2O <=> Acetate + NADPH + H+ (R00711, EC 1.2.1.-). Catalysed by aldehyde dehydrogenase: EJ357_06415.
- Ethanol <=> Acetaldehyde. Ethanol + NADP+ <=> Acetaldehyde + NADPH + H+ (R00746, EC 1.1.1.2). Catalysed by alcohol dehydrogenase (NADP+): EJ357_29270.
- Ethanol <=> Acetaldehyde. Ethanol + NAD+ <=> Acetaldehyde + NADH + H+ (R00754, EC 1.1.1.1). Catalysed by S-(hydroxymethyl)glutathione dehydrogenase / alcohol dehydrogenase: EJ357_09670, EJ357_13560; alcohol dehydrogenase, propanol-preferring: EJ357_16490, EJ357_43780, EJ357_44465, EJ357_44855.
- D-Glucose 1-phosphate => alpha-D-Glucose. D-Glucose 1-phosphate + H2O <=> alpha-D-Glucose + Orthophosphate (R00947, EC 3.1.3.10). Catalysed by glucose-1-phosphatase: EJ357_38435.
- D-Glucose 1-phosphate <=> alpha-D-Glucose 6-phosphate (R00959, EC 5.4.2.2). Catalysed by phosphoglucomutase: EJ357_01985.
- D-Glucose => alpha-D-Glucose 6-phosphate. Protein N(pi)-phospho-L-histidine + D-Glucose <=> Protein histidine + alpha-D-Glucose 6-phosphate (R02738, EC 2.7.1.199). Catalysed by sugar PTS system EIIA component: EJ357_07665.
- Salicin => Salicin 6-phosphate. Protein N(pi)-phospho-L-histidine + Salicin <=> Protein histidine + Salicin 6-phosphate (R04394, EC 2.7.1.-). Catalysed by sugar PTS system EIIA component: EJ357_07665.
- Salicin 6-phosphate => beta-D-Glucose 6-phosphate. Salicin 6-phosphate + H2O <=> Salicyl alcohol + beta-D-Glucose 6-phosphate (R05134, EC 3.2.1.86). Catalysed by 6-phospho-beta-glucosidase: EJ357_16065, EJ357_39945.
- Arbutin => Arbutin 6-phosphate. Protein N(pi)-phospho-L-histidine + Arbutin <=> Protein histidine + Arbutin 6-phosphate (R05132, EC 2.7.1.-). Catalysed by sugar PTS system EIIA component: EJ357_07665.
- Arbutin 6-phosphate => beta-D-Glucose 6-phosphate. Arbutin 6-phosphate + H2O <=> Hydroquinone + beta-D-Glucose 6-phosphate (R05133, EC 3.2.1.86). Catalysed by 6-phospho-beta-glucosidase: EJ357_16065, EJ357_39945.

[Compounds on the reference map, across all species]
Pyruvate; Acetyl-CoA; D-Glucose; Acetate; Oxaloacetate; Thiamin diphosphate; Phosphoenolpyruvate; Acetaldehyde; D-Fructose 6-phosphate; D-Glucose 1-phosphate; Glycerone phosphate; D-Glyceraldehyde 3-phosphate; (S)-Lactate; 3-Phospho-D-glycerate; beta-D-Glucose; 3-Phospho-D-glyceroyl phosphate; alpha-D-Glucose; D-Fructose 1,6-bisphosphate; Ethanol; 2-Phospho-D-glycerate; alpha-D-Glucose 6-phosphate; 2,3-Bisphospho-D-glycerate; beta-D-Glucose 6-phosphate; Salicin; 2-(alpha-Hydroxyethyl)thiamine diphosphate; Arbutin; Arbutin 6-phosphate; Salicin 6-phosphate; Enzyme N6-(lipoyl)lysine; Enzyme N6-(dihydrolipoyl)lysine; [Dihydrolipoyllysine-residue acetyltransferase] S-acetyldihydrolipoyllysine

The pathway described above: Glycolysis / Gluconeogenesis - Streptomyces cyaneochromogenes
KEGG pathway scya00010
Class: Metabolism > Carbohydrate metabolism

Glycolysis is the process of converting glucose into pyruvate and generating small amounts of ATP (energy) and NADH (reducing power). It is a central pathway that produces important precursor metabolites: six-carbon compounds of glucose-6P and fructose-6P and three-carbon compounds of glycerone-P, glyceraldehyde-3P, glycerate-3P, phosphoenolpyruvate, and pyruvate. Acetyl-CoA, another important precursor metabolite, is produced by oxidative decarboxylation of pyruvate. When the enzyme genes of this pathway are examined in completely sequenced genomes, the reaction steps of three-carbon compounds from glycerone-P to pyruvate form a conserved core module, which is found in almost all organisms and which sometimes contains operon structures in bacterial genomes. Gluconeogenesis is a synthesis pathway of glucose from noncarbohydrate precursors. It is essentially a reversal of glycolysis with minor variations of alternative paths.

[Modules complete in this genome]
- Glycolysis, core module involving three-carbon compounds (M00002)
- Gluconeogenesis, oxaloacetate => fructose-6P (M00003)
- Glycolysis (Embden-Meyerhof pathway), glucose => pyruvate (M00001)
- Pyruvate oxidation, pyruvate => acetyl-CoA (M00307)

[Related pathways]
- Citrate cycle (TCA cycle); Pentose phosphate pathway; Starch and sucrose metabolism; Pyruvate metabolism; Propanoate metabolism; Carbon fixation by Calvin cycle
